# Protein biosynthesis > ribosome biogenesis > large ribosomal subunit (LSU) > LSU proteome > component RPL21

Organism: Secale cereale
Source: MapMan bin assignment (PLAZA 5.0)

Genes assigned to this bin (2):
- GWHGASIY002052
- GWHGASIY029993

Identifier: 17.1.2.1.21
Parent bin: Protein biosynthesis > ribosome biogenesis > large ribosomal subunit (LSU) > LSU proteome
